Sphingolipid metabolism in Colletotrichum higginsianum IMI 349063

Class: Lipid metabolism. Proteins placed by automatic annotation (unreviewed entries).

Member: sphingolipid 4-desaturase (EC 1.14.19.17). Genes: CH63R_08694 (H1VI21)
  an N-acylsphinganine + 2 Fe(II)-[cytochrome b5] + O2 + 2 H(+) = an N-acylsphing-4-enine + 2 Fe(III)-[cytochrome b5] + 2 H2O [RHEA:46544]
Other members. Genes: CH63R_03885 (H1V3L5), CH63R_12449 (A0A1B7XU70), CH63R_11900 (A0A1B7XZK2), CH63R_09566 (A0A1B7Y7U9)
